A KEGG organism pathway
Organism: Defluviicoccus vanus (Prokaryotes > Bacteria > Alphaproteobacteria > Defluviicoccus)
The steps and any description are KEGG's general ones. This genome's genes are matched to them by orthology.

Genes:
  fliF (HQ394_02720): flagellar M-ring protein FliF [K02409]
  fliG (HQ394_02725): flagellar motor switch protein FliG [K02410]
  fliN (HQ394_02735): flagellar motor switch protein FliN [K02417]
  HQ394_00540: EscU/YscU/HrcU family type III secretion system export apparatus switch protein [K02401]
  HQ394_00530: hypothetical protein [K02387]
  HQ394_02715: hypothetical protein [K02389]
  HQ394_18265: flagellar hook-basal body complex protein [K02390]
  HQ394_02740: MotA/TolQ/ExbB proton channel family protein [K02556]
  rpoD (HQ394_03770): RNA polymerase sigma factor RpoD [K03086]
  rpoN (HQ394_08480): RNA polymerase factor sigma-54 [K03092]

This pathway is Flagellar assembly - Defluviicoccus vanus.
KEGG pathway dvn02040
Class: Cellular Processes > Cell motility
